Nucleotide-sugar metabolism in Salmonella enterica subsp. enterica serovar Poona

Class: Carbohydrate metabolism. Proteins placed by automatic annotation (unreviewed entries).

Member: UTP--glucose-1-phosphate uridylyltransferase (EC 2.7.7.9). Genes: C9F07_07775 (A0A4Z0P5Q0)
  alpha-D-glucose 1-phosphate + UTP + H(+) = UDP-alpha-D-glucose + diphosphate [RHEA:19889]
